Inositol phosphate metabolism in Thermotoga petrophila RKU-1
Subsystem of KBase model GCF_000016785.1, a genome-scale metabolic model of Thermotoga petrophila RKU-1. It holds 3 reactions and 2 genes.
The model file names no subsystems; reactions are grouped by the subsystem or pathway that their identifiers have in BiGG, VMH, KEGG or MetaCyc, so a group may be only a fragment of its pathway.

- H2O + Inositol 1-phosphate => Phosphate + L-Inositol in the cytosol. 1D-myo-Inositol 1-phosphate phosphohydrolase (EC 3.1.3.25), encoded by TPET_RS07030.
- Inositol 1-phosphate <=> D-glucose-6-phosphate in the cytosol. myo-Inositol-1-phosphate synthase, encoded by TPET_RS07000.
- H2O + Inositol 4-phosphate => Phosphate + L-Inositol in the cytosol. 1D-myo-Inositol 4-phosphate phosphohydrolase (EC 3.1.3.25), encoded by TPET_RS07030.

Genes: TPET_RS07030, TPET_RS07000